# Pyruvate metabolism - Tepidanaerobacter acetatoxydans Re1
KEGG pathway tae00620
Organism: Tepidanaerobacter acetatoxydans Re1 (Prokaryotes > Bacteria > Clostridia > Tepidanaerobacter)
Projected from a reference pathway through KEGG orthologs, so not all of it need apply to this organism.
Class: Metabolism > Carbohydrate metabolism

Pyruvate oxidation, pyruvate => acetyl-CoA (module M00307, complete in this genome)
1) Pyruvate + Thiamin diphosphate => 2-(alpha-Hydroxyethyl)thiamine diphosphate. Reaction R00014. No gene is listed for this step.
2) 2-(alpha-Hydroxyethyl)thiamine diphosphate + Enzyme N6-(lipoyl)lysine => [Dihydrolipoyllysine-residue acetyltransferase] S-acetyldihydrolipoyllysine + Thiamin diphosphate. Reaction R03270. No gene is listed for this step.
3) [Dihydrolipoyllysine-residue acetyltransferase] S-acetyldihydrolipoyllysine <=> Acetyl-CoA + Enzyme N6-(dihydrolipoyl)lysine. Acetyl-CoA + Enzyme N6-(dihydrolipoyl)lysine <=> CoA + [Dihydrolipoyllysine-residue acetyltransferase] S-acetyldihydrolipoyllysine (R02569, EC 2.3.1.12). Catalysed by pyruvate dehydrogenase E2 component (dihydrolipoyllysine-residue acetyltransferase): TepiRe1_0700.
  Alternative to steps 1-3: Pyruvate => Acetyl-CoA. Pyruvate + CoA + NAD+ <=> Acetyl-CoA + CO2 + NADH + H+ (R00209, EC 1.2.1.104). Catalysed by dihydrolipoyl dehydrogenase: acoL (TepiRe1_0343), LPD (TepiRe1_0608), acoL (TepiRe1_0701); pyruvate dehydrogenase E2 component (dihydrolipoyllysine-residue acetyltransferase): TepiRe1_0700. Alternatively: 2 Reduced ferredoxin + Acetyl-CoA + CO2 + 2 H+ <=> 2 Oxidized ferredoxin + Pyruvate + CoA (R01196, EC 1.2.7.1, 1.2.7.11). Catalysed by pyruvate ferredoxin oxidoreductase alpha subunit: porA (TepiRe1_2369); pyruvate ferredoxin oxidoreductase beta subunit: porB (TepiRe1_2368); pyruvate ferredoxin oxidoreductase delta subunit: TepiRe1_2370; pyruvate ferredoxin oxidoreductase gamma subunit: porC (TepiRe1_2371); 2-oxoglutarate/2-oxoacid ferredoxin oxidoreductase subunit alpha: korA (TepiRe1_1413); 2-oxoglutarate/2-oxoacid ferredoxin oxidoreductase subunit beta: korB (TepiRe1_1414); pyruvate-ferredoxin/flavodoxin oxidoreductase: ydbK (TepiRe1_2143). Alternatively: Pyruvate + CoA + Oxidized flavodoxin <=> Acetyl-CoA + CO2 + Reduced flavodoxin (R10866, EC 1.2.8.1). Catalysed by pyruvate-ferredoxin/flavodoxin oxidoreductase: ydbK.
4) Enzyme N6-(dihydrolipoyl)lysine <=> Enzyme N6-(lipoyl)lysine. Enzyme N6-(dihydrolipoyl)lysine + NAD+ <=> Enzyme N6-(lipoyl)lysine + NADH + H+ (R07618, EC 1.8.1.4). Catalysed by dihydrolipoyl dehydrogenase: acoL, LPD.

Phosphate acetyltransferase-acetate kinase pathway, acetyl-CoA => acetate (module M00579, complete in this genome)
1) Acetyl-CoA <=> Acetyl phosphate. Acetyl-CoA + Orthophosphate <=> CoA + Acetyl phosphate (R00230, EC 2.3.1.8). Catalysed by phosphate acetyltransferase: pta (TepiRe1_1559).
2) Acetyl phosphate <=> Acetate. ATP + Acetate <=> ADP + Acetyl phosphate (R00315, EC 2.7.2.1). Catalysed by acetate kinase: ackA (TepiRe1_1558).

Further reactions
  Pyruvate <=> Phosphoenolpyruvate. ATP + Pyruvate + Orthophosphate <=> AMP + Phosphoenolpyruvate + Diphosphate (R00206, EC 2.7.9.1). Catalysed by pyruvate, orthophosphate dikinase: ppdK (TepiRe1_1218).
  Phosphoenolpyruvate => Pyruvate. ATP + Pyruvate <=> ADP + Phosphoenolpyruvate (R00200, EC 2.7.1.40). Catalysed by pyruvate kinase: pyk (TepiRe1_0771).
  Acetyl phosphate => Acetate. Acetyl phosphate + H2O <=> Acetate + Orthophosphate (R00317, EC 3.6.1.7). Catalysed by acylphosphatase: acyP (TepiRe1_1265).
  Acetyl-CoA => (R)-2-Hydroxybutane-1,2,4-tricarboxylate. Acetyl-CoA + H2O + 2-Oxoglutarate <=> (R)-2-Hydroxybutane-1,2,4-tricarboxylate + CoA (R00271, EC 2.3.3.14). Catalysed by homocitrate synthase NifV: leuA (TepiRe1_0166).
  (S)-Malate <=> Pyruvate. (S)-Malate + NAD+ <=> Pyruvate + CO2 + NADH + H+ (R00214, EC 1.1.1.38). Catalysed by malate dehydrogenase (oxaloacetate-decarboxylating): ytsJ (TepiRe1_0547), ytsJ (TepiRe1_1944).
  Acetyl-CoA <=> Acetate. Acetyl-CoA + Propanoate <=> Acetate + Propanoyl-CoA (R00928, EC 2.8.3.1). Catalysed by propionate CoA-transferase: ydiF (TepiRe1_1967).
  Acetyl-CoA => alpha-Isopropylmalate. alpha-Isopropylmalate + CoA <=> Acetyl-CoA + 3-Methyl-2-oxobutanoic acid + H2O (R01213, EC 2.3.3.13). Catalysed by 2-isopropylmalate synthase: leuA (TepiRe1_2087).
  Oxaloacetate <=> Phosphoenolpyruvate. ATP + Oxaloacetate <=> ADP + Phosphoenolpyruvate + CO2 (R00341, EC 4.1.1.49). Catalysed by phosphoenolpyruvate carboxykinase (ATP): pckA (TepiRe1_0184).
  Phosphoenolpyruvate => Pyruvate. Nucleoside triphosphate + Pyruvate <=> NDP + Phosphoenolpyruvate (R02320, EC 2.7.1.40). Catalysed by pyruvate kinase: pyk.
  Oxaloacetate => Pyruvate. Oxaloacetate + 2 Sodium cation <=> Pyruvate + CO2 + 2 Sodium cation (R12212, EC 7.2.4.2). Catalysed by oxaloacetate decarboxylase (Na+ extruding) subunit alpha: TepiRe1_1425; carboxybiotin decarboxylase: gcdB (TepiRe1_1424).
  (S)-Malate <=> Fumarate. (S)-Malate <=> Fumarate + H2O (R01082, EC 4.2.1.2). Catalysed by fumarate hydratase subunit alpha: fumA (TepiRe1_0545), fumA (TepiRe1_0567); fumarate hydratase subunit beta: fumB (TepiRe1_0546), fumB (TepiRe1_0568).
  (S)-Lactate <=> (R)-Lactate (R01450, EC 5.1.2.1). Catalysed by lactate racemase: TepiRe1_2177.
  Acetaldehyde <=> Acetate. Acetaldehyde + NAD+ + H2O <=> Acetate + NADH + H+ (R00710, EC 1.2.1.3). Catalysed by aldehyde dehydrogenase (NAD+): aldB (TepiRe1_0142).
  (R)-S-Lactoylglutathione => (R)-Lactate. (R)-S-Lactoylglutathione + H2O <=> Glutathione + (R)-Lactate (R01736, EC 3.1.2.6). Catalysed by hydroxyacylglutathione hydrolase: TepiRe1_1550.
  (R)-S-Lactoylglutathione <=> Methylglyoxal. (R)-S-Lactoylglutathione <=> Glutathione + Methylglyoxal (R02530, EC 4.4.1.5). Catalysed by lactoylglutathione lyase: TepiRe1_2207.

Compounds on the reference map, across all species
Pyruvate; Acetyl-CoA; Acetate; Oxaloacetate; Succinate; Formate; Thiamin diphosphate; Phosphoenolpyruvate; Malonyl-CoA; Acetaldehyde; Fumarate; (S)-Malate; (S)-Lactate; Acetyl phosphate; (R)-Lactate; Acetoacetyl-CoA; (S)-Lactaldehyde; Ethanol; Methylglyoxal; (R)-Lactaldehyde; (R)-2-Hydroxybutane-1,2,4-tricarboxylate; (R)-2-Ethylmalate; alpha-Isopropylmalate; Acetylenedicarboxylate; (R)-S-Lactoylglutathione; 2-Hydroxyethylenedicarboxylate; 2-(alpha-Hydroxyethyl)thiamine diphosphate; Acetyl adenylate; 2-Propylmalate; Enzyme N6-(lipoyl)lysine; Enzyme N6-(dihydrolipoyl)lysine; [Dihydrolipoyllysine-residue acetyltransferase] S-acetyldihydrolipoyllysine

Modules complete in this genome
  Phosphate acetyltransferase-acetate kinase pathway, acetyl-CoA => acetate (M00579)
  Pyruvate oxidation, pyruvate => acetyl-CoA (M00307)

Related pathways
  Glycolysis / Gluconeogenesis; Citrate cycle (TCA cycle); Fatty acid biosynthesis; Alanine, aspartate and glutamate metabolism; Glycine, serine and threonine metabolism; Valine, leucine and isoleucine biosynthesis; Lysine biosynthesis; Glyoxylate and dicarboxylate metabolism; Propanoate metabolism; Butanoate metabolism; Nicotinate and nicotinamide metabolism
